Non-phosphorylated Entner-Doudoroff pathway in Candidatus Endoriftia persephone

Genome GCF_023733635.1 (Gammaproteobacteria); 3 of 11 orthologous groups present.

- GntF, Gluconate kinase (COG1070; EC 2.7.1.12): L0Y14_RS07765 (WP_050799361.1, 440 aa)
- Gad, Gluconate dehydratase (COG4948; EC 4.2.1.39): L0Y14_RS10770 (WP_006473867.1, 358 aa)
- GckA, Glycerate 2-kinase (COG2379; EC 2.7.1.165): L0Y14_RS02805 (WP_305790617.1, 417 aa)
Not found in this genome: Gdh (COG1063), Gld (COG2303), Gnl (COG3386), GntK (COG3265), CutA (COG1529), CutB (COG1319), CutC (COG2080), GarK (COG1929)
